MapMan bin: Cell cycle organisation > DNA replication > elongation > DNA polymerase delta complex > component POLD3
Species: Citrus clementina
Database: MapMan bin assignment (PLAZA 5.0)
Identifier: 13.2.3.2.3
Parent bin: Cell cycle organisation > DNA replication > elongation > DNA polymerase delta complex

Genes assigned to this bin (1):
- LOC18046266 (uncharacterized LOC18046266)
